Organism: Mus musculus (translated from human by orthology)
Evidence: text mining, prediction, high-throughput screens or automatic expansion of pathway diagrams; not curated as such by hand

Text-mined or predicted regulation:
Transcription factors without a cited paper, each regulates transcription of [this gene product]: Ar, Ctcf, Egr1, Ets1 [PAZAR, DoRothEA confidence D]; Cebpa, Foxa1, Tfap2c [ARACNe-GTEx, PAZAR, DoRothEA confidence D]; Hnf4a [ENCODE-proximal, PAZAR, DoRothEA confidence D]; Zeb1 [ENCODE-proximal]

Target: Fam83h
Identifier: Q148V8
Protein name: Scaffolding CK1 anchoring protein H